EMBL GEMs Aeromicrobium choanae 9H 4: Inorganic Ion Transport and Metabolism
Organism: Aeromicrobium choanae 9H 4
30 reactions and 17 genes.
The model file names no subsystems; reactions are grouped by the subsystem or pathway that their identifiers have in BiGG, VMH, KEGG or MetaCyc, so a group may be only a fragment of its pathway.

reaction | equation | compartment | EC | gene rule | PMID
Calcium / sodium antiporter (1:1) | Calcium [cytosol] + Sodium [periplasm] <-> Sodium [cytosol] + Calcium [periplasm] | several | - | WP_078699982.1 | -
Glycosyl transferase | Enterochelin + UDPglucose -> H+ + UDP + Enterobactin monoglycosylated | cytosol | - | - | -
Glycosyl transferase | UDPglucose + Enterobactin monoglycosylated -> H+ + UDP + Salmochelin-S4 | cytosol | - | - | -
FMNH2-dependent monooxygenase | Reduced FMN + Isethionic acid + O2 -> FMN + Glycolaldehyde + H+ + H2O + Sulfite | cytosol | 1.14.14.5 | WP_078698558.1 | -
FMNH2-dependent monooxygenase (methanesulfonate) | Reduced FMN + Methanesulfonate + O2 -> Formaldehyde + FMN + H+ + H2O + Sulfite | cytosol | 1.14.14.5 | WP_078698558.1 | -
FMNH2-dependent monooxygenase (ethanesulfonate) | Ethanesulfonate + Reduced FMN + O2 -> Acetaldehyde + FMN + H+ + H2O + Sulfite | cytosol | - | WP_078698558.1 | -
FMNH2-dependent monooxygenase (butanesulfonate) | Butanesulfonate + Reduced FMN + O2 -> Butanal + FMN + H+ + H2O + Sulfite | cytosol | 1.14.14.5 | WP_078698558.1 | -
Iron (II) transport via ABC system (periplasm) | ATP [cytosol] + H2O [cytosol] + Fe2+ [periplasm] -> ADP [cytosol] + Fe2+ [cytosol] + H+ [cytosol] + Phosphate [cytosol] | several | - | WP_078699852.1 or WP_078701244.1 | -
Iron (II) transport in via proton symport (periplasm) | Fe2+ [periplasm] + H+ [periplasm] -> Fe2+ [cytosol] + H+ [cytosol] | several | - | WP_078699410.1 | -
Enterochelin transport (secretion periplasm) | Enterochelin [periplasm] + H+ [periplasm] -> H+ [cytosol] + Enterochelin [extracellular space] | several | - | - | -
Ferroxidase | 4 Fe2+ + 4 H+ + O2 -> 4 Fe3+ + 2 H2O | periplasm | 1.16.3.1 | - | -
Magnesium (Mg+2) transport in/out via proton antiport (periplasm) | 2 H+ [cytosol] + Magnesium [periplasm] <-> Magnesium [cytosol] + 2 H+ [periplasm] | several | - | - | -
Magnesium (Mg+2) ABC transporter (ubtake, periplasm) | ATP [cytosol] + H2O [cytosol] + Magnesium [periplasm] -> ADP [cytosol] + H+ [cytosol] + Magnesium [cytosol] + Phosphate [cytosol] | several | 3.6.3.2 | WP_078701055.1 | -
Manganese (Mn+2) transport out via proton antiport (periplasm) | Mn2+ [cytosol] + H+ [periplasm] -> H+ [cytosol] + Mn2+ [periplasm] | several | - | WP_078699132.1 | -
Sodium proton antiporter (H:NA is 2) (periplasm) | Sodium [cytosol] + 2 H+ [periplasm] -> 2 H+ [cytosol] + Sodium [periplasm] | several | - | WP_078698764.1 | -
Sodium transport out via proton antiport (cytoplasm to periplasm) | Sodium [cytosol] + H+ [periplasm] -> H+ [cytosol] + Sodium [periplasm] | several | - | WP_078698557.1 or WP_078701052.1 | -
Ammonia reversible transport (periplasm) | Ammonium [periplasm] <-> Ammonium [cytosol] | several | - | none (spontaneous) | -
Nitrate transport in via nitrite antiport (periplasm) | Nitrite [cytosol] + Nitrate [periplasm] -> Nitrate [cytosol] + Nitrite [periplasm] | several | - | WP_078698631.1 | -
O2 transport via diffusion (periplasm) | O2 [periplasm] <-> O2 [cytosol] | several | - | none (spontaneous) | -
Phosphate reversible transport via symport (periplasm) | H+ [periplasm] + Phosphate [periplasm] <-> H+ [cytosol] + Phosphate [cytosol] | several | - | WP_078701316.1 | -
Phosphate transport via ABC system (uptake, periplasm) | ATP [cytosol] + H2O [cytosol] + Phosphate [periplasm] -> ADP [cytosol] + H+ [cytosol] + 2 Phosphate [cytosol] | several | 3.6.3.27 | WP_078699401.1 and WP_078699402.1 and WP_078700700.1 and WP_078701315.1 | -
Salmochelin S4 transport secretion periplasm | H+ [periplasm] + Salmochelin-S4 [periplasm] -> H+ [cytosol] + Salmochelin-S4 [extracellular space] | several | - | - | -
Cobalt (Co+2) transport out via proton antiport (periplasm) | Co2+ [cytosol] + H+ [periplasm] -> H+ [cytosol] + Co2+ [periplasm] | several | - | WP_078699132.1 | -
Cobalt transport in via permease (no H+) | Co2+ [periplasm] -> Co2+ [cytosol] | several | - | - | -
Potassium transport in via proton symport (periplasm) | H+ [periplasm] + Potassium [periplasm] -> H+ [cytosol] + Potassium [cytosol] | several | - | WP_078698316.1 | -
Potassium transport out via proton antiport (periplasm) | Potassium [cytosol] + H+ [periplasm] -> H+ [cytosol] + Potassium [periplasm] | several | - | WP_078698557.1 or WP_078701052.1 | -
Nickle (Ni+2) transport out via proton antiport (periplasm) | Nickel [cytosol] + H+ [periplasm] -> H+ [cytosol] + Nickel [periplasm] | several | - | WP_078699132.1 | -
Nickel (+2) transport in via permease (no H+) | Nickel [periplasm] -> Nickel [cytosol] | several | - | - | -
Zinc (Zn+2) transport out via proton antiport (periplasm) | Zinc [cytosol] + H+ [periplasm] -> H+ [cytosol] + Zinc [periplasm] | several | - | WP_078699132.1 | -
Zinc transport in via permease (no H+) | Zinc [periplasm] -> Zinc [cytosol] | several | - | - | -

Genes: WP_078699982.1, WP_078699132.1, WP_078698558.1, WP_078699852.1, WP_078701244.1, WP_078699410.1, WP_078698316.1, WP_078698557.1, WP_078701052.1, WP_078701055.1, WP_078698764.1, WP_078698631.1, WP_078701316.1, WP_078699401.1, WP_078699402.1, WP_078700700.1, WP_078701315.1